Organism: Citrus clementina
Source: MapMan bin assignment (PLAZA 5.0)

Genes assigned to this bin (1):
- LOC18043838 (urease)

MapMan bin: Amino acid metabolism > degradation > arginine > urease
Identifier: 4.2.1.2
Parent bin: Amino acid metabolism > degradation > arginine
